Organism: Erigeron canadensis
Source: MapMan bin assignment (PLAZA 5.0)

Genes assigned to this bin (15):
ECA234G4716, ECA236G1973, ECA232G1293, ECA234G2439, ECA233G2020, ECA236G3463, ECA248G0668, ECA247G0062, ECA232G3263, ECA247G0770, ECA234G0908, ECA246G3442, ECA247G0836, ECA246G4757, ECA236G0500

MapMan bin: External stimuli response > pathogen > defense mechanisms > systemic acquired resistance (SAR) > regulatory protein (CBP60/SARD)
Identifier: 26.9.3.1.4
Parent bin: External stimuli response > pathogen > defense mechanisms > systemic acquired resistance (SAR)
